MapMan bin: Lipid metabolism > glycerolipid biosynthesis > phosphatidylcholine > choline homeostasis > phosphocholine phosphatase
Species: Beta vulgaris
Database: MapMan bin assignment (PLAZA 5.0)
Identifier: 5.2.5.5.1
Parent bin: Lipid metabolism > glycerolipid biosynthesis > phosphatidylcholine > choline homeostasis

Genes assigned to this bin (5):
EL10Ac2g03909 EL10Ac8g19276 EL10Ac9g21099 EL10Ac9g21100 EL10Ac9g21101
